(R,R)-butane-2,3-diol biosynthesis in Lacticaseibacillus camelliae DSM 22697 = JCM 13995

Class: Polyol metabolism. Proteins placed by automatic annotation (unreviewed entries).

Sub-pathway: (R,R)-butane-2,3-diol from pyruvate
Step 2 of 3: acetolactate decarboxylase (EC 4.1.1.5). Genes: FC75_GL001896 (A0A0R2F0Z2)
  (2S)-2-acetolactate + H(+) = (R)-acetoin + CO2 [RHEA:21580]
